Organism: Actinotalea JY-7876, genome GCF_014042015.1 (Actinomycetota); 1 of 7 orthologous groups of one pathway present.

- DotG, Type IVB secretion/DNA transfer system protein DotG/IcmE, contains pentapeptide repeats (COG1357): H2O74_RS00995 (WP_182112722.1, 206 aa), H2O74_RS09775 (WP_182111416.1, 294 aa), H2O74_RS15475 (WP_182112387.1, 252 aa), H2O74_RS16865 (WP_182112167.1, 615 aa)
Not found in this genome: DotC (COG6034), DotD (COG6035), DotE (COG6036), DotF (COG6037), DotH (COG6038), DotN (COG6039)

Pathway or system: Type IVB secretion/DNA transfer system.
